Pathway: Glycolysis / Gluconeogenesis - Galdieria sulphuraria
KEGG pathway gsl00010
Organism: Galdieria sulphuraria (Eukaryotes > Plants > Red algae > Bangiophyceae)
Derived from the reference map by orthology, which does not show that the pathway is active here.
Class: Metabolism > Carbohydrate metabolism

Glycolysis is the process of converting glucose into pyruvate and generating small amounts of ATP (energy) and NADH (reducing power). It is a central pathway that produces important precursor metabolites: six-carbon compounds of glucose-6P and fructose-6P and three-carbon compounds of glycerone-P, glyceraldehyde-3P, glycerate-3P, phosphoenolpyruvate, and pyruvate. Acetyl-CoA, another important precursor metabolite, is produced by oxidative decarboxylation of pyruvate. When the enzyme genes of this pathway are examined in completely sequenced genomes, the reaction steps of three-carbon compounds from glycerone-P to pyruvate form a conserved core module, which is found in almost all organisms and which sometimes contains operon structures in bacterial genomes. Gluconeogenesis is a synthesis pathway of glucose from noncarbohydrate precursors. It is essentially a reversal of glycolysis with minor variations of alternative paths.

## Pyruvate oxidation, pyruvate => acetyl-CoA (module M00307, complete in this genome)
Step 1: Pyruvate + Thiamin diphosphate => 2-(alpha-Hydroxyethyl)thiamine diphosphate. Pyruvate + Thiamin diphosphate <=> 2-(alpha-Hydroxyethyl)thiamine diphosphate + CO2 (R00014, EC 1.2.4.1). Catalysed by pyruvate dehydrogenase E1 component subunit alpha: Gasu_40510, Gasu_46140, odpA (JL72_p112); pyruvate dehydrogenase E1 component subunit beta: Gasu_14450.
Step 2: 2-(alpha-Hydroxyethyl)thiamine diphosphate + Enzyme N6-(lipoyl)lysine <=> [Dihydrolipoyllysine-residue acetyltransferase] S-acetyldihydrolipoyllysine + Thiamin diphosphate (R03270, EC 1.2.4.1). Catalysed by pyruvate dehydrogenase E1 component subunit alpha: Gasu_40510, Gasu_46140, odpA; pyruvate dehydrogenase E1 component subunit beta: Gasu_14450.
Step 3: [Dihydrolipoyllysine-residue acetyltransferase] S-acetyldihydrolipoyllysine <=> Acetyl-CoA + Enzyme N6-(dihydrolipoyl)lysine. Acetyl-CoA + Enzyme N6-(dihydrolipoyl)lysine <=> CoA + [Dihydrolipoyllysine-residue acetyltransferase] S-acetyldihydrolipoyllysine (R02569, EC 2.3.1.12). Catalysed by pyruvate dehydrogenase E2 component (dihydrolipoyllysine-residue acetyltransferase): Gasu_17610, Gasu_33530, Gasu_57350.
Alternative to steps 1-3: Pyruvate => Acetyl-CoA. Pyruvate + CoA + NAD+ <=> Acetyl-CoA + CO2 + NADH + H+ (R00209, EC 1.2.1.104). Catalysed by pyruvate dehydrogenase E1 component subunit alpha: Gasu_40510, Gasu_46140, odpA; pyruvate dehydrogenase E1 component subunit beta: Gasu_14450; dihydrolipoyl dehydrogenase: Gasu_15110, Gasu_58060; pyruvate dehydrogenase E2 component (dihydrolipoyllysine-residue acetyltransferase): Gasu_17610, Gasu_33530, Gasu_57350.
Step 4: Enzyme N6-(dihydrolipoyl)lysine <=> Enzyme N6-(lipoyl)lysine. Enzyme N6-(dihydrolipoyl)lysine + NAD+ <=> Enzyme N6-(lipoyl)lysine + NADH + H+ (R07618, EC 1.8.1.4). Catalysed by dihydrolipoyl dehydrogenase: Gasu_15110, Gasu_58060.

## Glycolysis (Embden-Meyerhof pathway), glucose => pyruvate (module M00001, partly present)
Step 1: alpha-D-Glucose => alpha-D-Glucose 6-phosphate. ATP + alpha-D-Glucose <=> ADP + alpha-D-Glucose 6-phosphate (R01786, EC 2.7.1.2). Catalysed by glucokinase: Gasu_04750.
Step 2: alpha-D-Glucose 6-phosphate <=> D-Fructose 6-phosphate (R13199, EC 5.3.1.9). Catalysed by glucose-6-phosphate isomerase: Gasu_20100, Gasu_55050.
Step 3: D-Fructose 6-phosphate => D-Fructose 1,6-bisphosphate. ATP + D-Fructose 6-phosphate <=> ADP + D-Fructose 1,6-bisphosphate (R00756, EC 2.7.1.11). Catalysed by 6-phosphofructokinase 1: Gasu_03140, Gasu_21800, Gasu_33590, Gasu_60050.
Step 4: D-Fructose 1,6-bisphosphate <=> Glycerone phosphate + D-Glyceraldehyde 3-phosphate (R01068, EC 4.1.2.13). Catalysed by fructose-bisphosphate aldolase, class I: Gasu_01050, Gasu_29160, Gasu_44510, Gasu_51810, Gasu_63700.
Step 5: Glycerone phosphate <=> D-Glyceraldehyde 3-phosphate. D-Glyceraldehyde 3-phosphate <=> Glycerone phosphate (R01015, EC 5.3.1.1). Catalysed by triosephosphate isomerase (TIM): Gasu_29840.
Step 6: D-Glyceraldehyde 3-phosphate <=> 3-Phospho-D-glyceroyl phosphate. D-Glyceraldehyde 3-phosphate + Orthophosphate + NAD+ <=> 3-Phospho-D-glyceroyl phosphate + NADH + H+ (R01061, EC 1.2.1.12). Catalysed by glyceraldehyde 3-phosphate dehydrogenase (phosphorylating): Gasu_04650.
Step 7: 3-Phospho-D-glyceroyl phosphate <=> 3-Phospho-D-glycerate. ATP + 3-Phospho-D-glycerate <=> ADP + 3-Phospho-D-glyceroyl phosphate (R01512, EC 2.7.2.3). Catalysed by phosphoglycerate kinase: Gasu_00270, Gasu_34520.
Step 8: 3-Phospho-D-glycerate <=> 2-Phospho-D-glycerate. Reaction R01518. No gene is listed for this step.
Step 9: 2-Phospho-D-glycerate <=> Phosphoenolpyruvate. 2-Phospho-D-glycerate <=> Phosphoenolpyruvate + H2O (R00658, EC 4.2.1.11). Catalysed by enolase 1/2/3: Gasu_21490.
Step 10: Phosphoenolpyruvate => Pyruvate. ATP + Pyruvate <=> ADP + Phosphoenolpyruvate (R00200, EC 2.7.1.40). Catalysed by pyruvate kinase: Gasu_05980, Gasu_43260, Gasu_48930, Gasu_52590.

## Further reactions
D-Fructose 1,6-bisphosphate => D-Fructose 6-phosphate. D-Fructose 1,6-bisphosphate + H2O <=> D-Fructose 6-phosphate + Orthophosphate (R00762, EC 3.1.3.11). Catalysed by fructose-1,6-bisphosphatase I: Gasu_02220, Gasu_13870, Gasu_54210, Gasu_54930.
alpha-D-Glucose <=> beta-D-Glucose (R01602, EC 5.1.3.3). Catalysed by aldose 1-epimerase: Gasu_04050.
beta-D-Glucose => beta-D-Glucose 6-phosphate. ATP + beta-D-Glucose <=> ADP + beta-D-Glucose 6-phosphate (R01600, EC 2.7.1.2). Catalysed by glucokinase: Gasu_04750.
alpha-D-Glucose 6-phosphate <=> beta-D-Glucose 6-phosphate (R02739, EC 5.1.3.15, 5.3.1.9). Catalysed by glucose-6-phosphate 1-epimerase: Gasu_59200; glucose-6-phosphate isomerase: Gasu_20100, Gasu_55050.
alpha-D-Glucose 6-phosphate <=> beta-D-Fructose 6-phosphate (R02740, EC 5.3.1.9). Catalysed by glucose-6-phosphate isomerase: Gasu_20100, Gasu_55050.
D-Fructose 6-phosphate <=> D-Fructose 1,6-bisphosphate. Diphosphate + D-Fructose 6-phosphate <=> Orthophosphate + D-Fructose 1,6-bisphosphate (R00764, EC 2.7.1.90). Catalysed by diphosphate-dependent phosphofructokinase: Gasu_20900.
D-Glyceraldehyde 3-phosphate => 3-Phospho-D-glycerate. D-Glyceraldehyde 3-phosphate + NADP+ + H2O <=> 3-Phospho-D-glycerate + NADPH + H+ (R01058, EC 1.2.1.9). Catalysed by glyceraldehyde-3-phosphate dehydrogenase (NADP+): Gasu_00840, Gasu_43210.
Acetate => Acetyl-CoA. ATP + Acetate + CoA <=> AMP + Diphosphate + Acetyl-CoA (R00235, EC 6.2.1.1). Catalysed by acetyl-CoA synthetase: Gasu_01010, Gasu_15940, Gasu_19550, Gasu_28170.
Acetaldehyde <=> Acetate. Acetaldehyde + NAD+ + H2O <=> Acetate + NADH + H+ (R00710, EC 1.2.1.3). Catalysed by aldehyde dehydrogenase (NAD+): Gasu_19210, Gasu_27930, Gasu_63180; aldehyde dehydrogenase family 7 member A1: Gasu_48300.
Ethanol <=> Acetaldehyde. Ethanol + NADP+ <=> Acetaldehyde + NADPH + H+ (R00746, EC 1.1.1.2). Catalysed by alcohol dehydrogenase (NADP+): Gasu_23120.
Ethanol <=> Acetaldehyde. Ethanol + NAD+ <=> Acetaldehyde + NADH + H+ (R00754, EC 1.1.1.1). Catalysed by S-(hydroxymethyl)glutathione dehydrogenase / alcohol dehydrogenase: Gasu_38040.
D-Glucose 1-phosphate <=> alpha-D-Glucose 6-phosphate (R00959, EC 5.4.2.2). Catalysed by phosphoglucomutase: Gasu_08170, Gasu_46280; phosphoglucomutase / phosphopentomutase: Gasu_28550.

## Modules complete in this genome
Pyruvate oxidation, pyruvate => acetyl-CoA (M00307)
